Urea degradation in Streptomyces violaceus subsp. violarus

Class: Nitrogen metabolism. Proteins placed by automatic annotation (unreviewed entries).

Sub-pathway: CO(2) and NH(3) from urea (urease route)
Step 1 of 1: urease (EC 3.5.1.5). Genes: ureB (FHS41_007676, A0A7W5F5T3), FHS41_007675 (A0A7W5F5T9), ureA (FHS41_007677, A0A7W5F5Z2)
  urea + 2 H2O + H(+) = hydrogencarbonate + 2 NH4(+) [RHEA:20557]
